D-Glutamine and D-glutamate metabolism in Caloranaerobacter azorensis H53214
Subsystem of Caloranaerobacter_azorensis_H53214_SEED_model (LuisSoares/MMinte), a genome-scale metabolic model of Caloranaerobacter azorensis H53214. It holds 3 reactions and 6 genes.
The model file names no subsystems; reactions are grouped by the subsystem or pathway that their identifiers have in BiGG, VMH, KEGG or MetaCyc, so a group may be only a fragment of its pathway.

reaction | equation | compartment | EC | gene rule | PMID
rxn02286_c0: UDP-N-acetylmuramate:L-alanine ligase (ADP-forming) | ATP + L-Alanine + UDP-MurNAc => ADP + Phosphate + H+ + UDP-N-acetylmuramoyl-L-alanine | cytosol_0 | 6.3.2.8 | RefSeq.1156417.3.AZTB01000016.CDS.33542.34930.rev or fig|1156417.3.peg.928 | -
rxn02008_c0: UDP-N-acetylmuramoyl-L-alanine:D-glutamate ligase(ADP-forming) | ATP + D-Glutamate + UDP-N-acetylmuramoyl-L-alanine => ADP + Phosphate + H+ + UDP-N-acetylmuramoyl-L-alanyl-D-glutamate | cytosol_0 | 6.3.2.9 | fig|1156417.3.peg.1093 | -
rxn00193_c0: glutamate racemase | L-Glutamate <=> D-Glutamate | cytosol_0 | 5.1.1.3 | (fig|1156417.3.peg.1567 or RefSeq.1156417.3.AZTB01000038.CDS.11825.12631.fwd) or fig|1156417.3.peg.442 | -